# Arginine and proline metabolism - Methanosarcina lacustris
KEGG pathway mls00330
Organism: Methanosarcina lacustris (Prokaryotes > Archaea > Methanobacteriota > Methanosarcina)
Projected from a reference pathway through KEGG orthologs, so not all of it need apply to this organism.
Class: Metabolism > Amino acid metabolism

Proline biosynthesis, glutamate => proline (module M00015, complete in this genome)
(1) L-Glutamate => L-Glutamyl 5-phosphate. ATP + L-Glutamate <=> ADP + L-Glutamyl 5-phosphate (R00239, EC 2.7.2.11). Catalysed by glutamate 5-kinase: MSLAZ_2690.
(2) L-Glutamyl 5-phosphate => L-Glutamate 5-semialdehyde. L-Glutamate 5-semialdehyde + Orthophosphate + NADP+ <=> L-Glutamyl 5-phosphate + NADPH + H+ (R03313, EC 1.2.1.41). Catalysed by glutamate-5-semialdehyde dehydrogenase: MSLAZ_2689.
(3) L-Glutamate 5-semialdehyde <=> (S)-1-Pyrroline-5-carboxylate. L-Glutamate 5-semialdehyde <=> (S)-1-Pyrroline-5-carboxylate + H2O (R03314). Non-enzymatic.
(4) (S)-1-Pyrroline-5-carboxylate <=> L-Proline. L-Proline + NADP+ <=> (S)-1-Pyrroline-5-carboxylate + NADPH + H+ (R01251, EC 1.5.1.2). Catalysed by pyrroline-5-carboxylate reductase: MSLAZ_2691.

Polyamine biosynthesis, arginine => agmatine => putrescine => spermidine (module M00133, partly present)
(1) L-Arginine => Agmatine. L-Arginine <=> Agmatine + CO2 (R00566, EC 4.1.1.19). Catalysed by arginine decarboxylase: MSLAZ_0916, MSLAZ_1189.
(2) Agmatine => Putrescine. Agmatine + H2O <=> Putrescine + Urea (R01157, EC 3.5.3.11). Catalysed by agmatinase: MSLAZ_0562.
(3) New starting compound: S-Adenosyl-L-methionine => S-Adenosylmethioninamine. Reaction R00178. No gene is listed for this step.
(4) S-Adenosylmethioninamine + Putrescine => Spermidine. Reaction R01920. No gene is listed for this step.

Further reactions
  (S)-1-Pyrroline-5-carboxylate <=> L-Proline. L-Proline + NAD+ <=> (S)-1-Pyrroline-5-carboxylate + NADH + H+ (R01248, EC 1.5.1.2). Catalysed by pyrroline-5-carboxylate reductase: MSLAZ_2691.
  L-Ornithine => Putrescine. L-Ornithine <=> Putrescine + CO2 (R00670, EC 4.1.1.17). Catalysed by ornithine decarboxylase: MSLAZ_2011.
  Creatinine => N-Methylhydantoin. Creatinine + H2O <=> N-Methylhydantoin + Ammonia (R02922, EC 3.5.4.21). Catalysed by cytosine/creatinine deaminase: MSLAZ_1113.
  L-1-Pyrroline-3-hydroxy-5-carboxylate => Hydroxyproline. Hydroxyproline + NAD+ <=> L-1-Pyrroline-3-hydroxy-5-carboxylate + NADH + H+ (R03291, EC 1.5.1.2). Catalysed by pyrroline-5-carboxylate reductase: MSLAZ_2691.
  L-1-Pyrroline-3-hydroxy-5-carboxylate => Hydroxyproline. Hydroxyproline + NADP+ <=> L-1-Pyrroline-3-hydroxy-5-carboxylate + NADPH + H+ (R03293, EC 1.5.1.2). Catalysed by pyrroline-5-carboxylate reductase: MSLAZ_2691.
  L-erythro-4-Hydroxyglutamate => (4R)-4-Hydroxy-2-oxoglutarate. L-erythro-4-Hydroxyglutamate + 2-Oxoglutarate <=> (4R)-4-Hydroxy-2-oxoglutarate + L-Glutamate (R05052, EC 2.6.1.1). Catalysed by aspartate aminotransferase: MSLAZ_0968, MSLAZ_2046.

Compounds on the reference map, across all species
Peptide; S-Adenosyl-L-methionine; Pyruvate; L-Glutamate; Glyoxylate; L-Arginine; L-Ornithine; Urea; Putrescine; L-Proline; Agmatine; Sarcosine; p-Coumaroyl-CoA; Creatine; Spermidine; 4-Aminobutanoate; Feruloyl-CoA; 5-Aminopentanoate; N-Carbamoylputrescine; L-Aspartate 4-semialdehyde; Nitric oxide; 4-Aminobutyraldehyde; Guanidinoacetate; Spermine; D-Proline; Creatinine; Homocarnosine; 1,3-Diaminopropane; 4-Guanidinobutanoate; N-Carbamoylsarcosine; 5-Amino-2-oxopentanoic acid; S-Adenosylmethioninamine; Hydroxyproline; L-Glutamate 5-semialdehyde; N-Acetyl-L-glutamate 5-semialdehyde; Nopaline; Phosphocreatine; N-Methylhydantoin; 4-Guanidinobutanal; N-Acetylputrescine; 4-Acetamidobutanoate; 4-Guanidinobutanamide; Phosphoguanidinoacetate; L-Glutamyl 5-phosphate; N2-Succinyl-L-arginine; Norspermidine; N2-Succinyl-L-ornithine; 1-Pyrroline-2-carboxylate; 5-Guanidino-2-oxopentanoate; (S)-1-Pyrroline-5-carboxylate; Octopine; L-1-Pyrroline-3-hydroxy-5-carboxylate; trans-3-Hydroxy-L-proline; N-Succinyl-L-glutamate; N-Succinyl-L-glutamate 5-semialdehyde; N(omega)-Hydroxyarginine; N4-Acetylaminobutanal; L-4-Hydroxyglutamate semialdehyde; L-Arginine phosphate; (4R)-4-Hydroxy-2-oxoglutarate; L-erythro-4-Hydroxyglutamate; Feruloylputrescine; gamma-L-Glutamylputrescine; gamma-Glutamyl-gamma-aminobutyraldehyde; 4-(L-gamma-Glutamylamino)butanoate; Carboxyspermidine; Carboxynorspermidine; p-Coumaroylputrescine; cis-3-Hydroxy-L-proline; N1-(3-Aminopropyl)agmatine; N1-[(S)-3-amino-3-carboxypropyl]agmatine

Modules complete in this genome
  Proline biosynthesis, glutamate => proline (M00015)

Related pathways
  Citrate cycle (TCA cycle); Arginine biosynthesis; Alanine, aspartate and glutamate metabolism; Glycine, serine and threonine metabolism; Cysteine and methionine metabolism; Lysine degradation; beta-Alanine metabolism; D-Amino acid metabolism; Glutathione metabolism; Glyoxylate and dicarboxylate metabolism; Butanoate metabolism; Pantothenate and CoA biosynthesis
